Ubiquinone biosynthesis in Ruficoccus ZRK36

Genome GCF_019603315.1 (Verrucomicrobiota); 3 of 9 orthologous groups present.

- UbiH, 2-polyprenyl-6-methoxyphenol hydroxylase (COG0654; EC 1.14.13.240): K0V07_RS12155 (WP_220621661.1, 933 aa)
  a 2-(all-trans-polyprenyl)phenol + NADPH + O2 + H(+) = a 3-(all-trans-polyprenyl)benzene-1,2-diol + NADP(+) + H2O
- AarF, Probable protein kinase of UbiI (COG0661): K0V07_RS00380 (WP_220622553.1, 558 aa)
- UbiG, 2-polyprenyl-6-hydroxyphenol methylase (COG2227; EC 2.1.1.222): K0V07_RS10215 (WP_220621287.1, 235 aa)
  a 3-(all-trans-polyprenyl)benzene-1,2-diol + S-adenosyl-L-methionine = a 2-methoxy-6-(all-trans-polyprenyl)phenol + S-adenosyl-L-homocysteine + H(+)
Not found in this genome: UbiC (COG3161), UbiA (COG0382), UbiD (COG0043), UbiX (COG0163), COQ7 (COG2941), COQ4 (COG5031)
